Organism: Methylobacterium pseudosasicola. Proteins placed by automatic annotation (unreviewed entries).

Sub-pathway: GDP-L-fucose from GDP-alpha-D-mannose
Step 2 of 2: GDP-L-fucose synthase (EC 1.1.1.271). Genes: fcl (SAMN05192568_100726, A0A1I4IXR2)
  GDP-beta-L-fucose + NADP(+) = GDP-4-dehydro-alpha-D-rhamnose + NADPH + H(+) [RHEA:18885]

Pathway: GDP-L-fucose biosynthesis via de novo pathway (nucleotide-sugar biosynthesis) in Methylobacterium pseudosasicola.
